Pathway: beta-Lactam resistance - Moraxella catarrhalis 25239
KEGG pathway mcat01501
Organism: Moraxella catarrhalis 25239 (Prokaryotes > Bacteria > other Gammaproteobacteria > Moraxella)
The steps and any description are KEGG's general ones. This genome's genes are matched to them by orthology.
Class: Human Diseases > Drug resistance: antimicrobial

## Interactions and regulation (reference wiring, genes placed by orthology)
- Key: -> activation, -| inhibition, => induced expression, =| repressed expression, --- binding, -+- dissociation, ..> indirect effect, -/- lost interaction, ... state change.
- beta-Lactam antibiotics -| mrcA_1; ftsI; the complex of mexB + acrA + oprM
- beta-Lactam antibiotics -> ampG; sarA group (sarA, dppB, oppC, gsiA_2, gsiA_1) (indirect effect)
- sarA group -> nagZ (indirect effect)
- ampG -> nagZ (indirect effect)

## Genes
- ampG (MC25239_01122): AmpG protein [K08218]
- nagZ (MC25239_00289): Beta-hexosaminidase [K01207; EC 3.2.1.52]
- sarA (MC25239_01268): 76 kDa cell surface lipoprotein [K15580]
- dppB (MC25239_01272): Dipeptide transport system permease protein dppB [K15581]
- oppC (MC25239_01271): Oligopeptide transport system permease protein oppC [K15582]
- gsiA_2 (MC25239_01270): Glutathione import ATP-binding protein GsiA [K15583]
- gsiA_1 (MC25239_01269): Glutathione import ATP-binding protein GsiA [K10823]
- acrA (MC25239_00490): Acriflavine resistance protein A precursor [K03585]
- mexB (MC25239_00491): Multidrug-efflux transporter MexB [K18138]
- oprM (MC25239_00492): Outer membrane protein oprM precursor [K18139]
- mrcA_1 (MC25239_00454): Penicillin-binding protein 1A [K05366; EC 2.4.99.28, 3.4.16.4]
- ftsI (MC25239_01690): Peptidoglycan synthase FtsI precursor [K03587; EC 3.4.16.4]
